Organism: Empedobacter falsenii. Proteins placed by automatic annotation (unreviewed entries).

Sub-pathway: chorismate from D-erythrose 4-phosphate and phosphoenolpyruvate
Step 3 of 7: 3-dehydroquinate dehydratase (EC 4.2.1.10). Genes: aroQ (FH779_14090, A0A3R8SMB8)
  3-dehydroquinate = 3-dehydroshikimate + H2O [RHEA:21096]
Step 5 of 7: shikimate kinase (EC 2.7.1.71). Genes: aroK (FH779_12575, A0A7H9DUJ2)
  shikimate + ATP = 3-phosphoshikimate + ADP + H(+) [RHEA:13121]
Step 6 of 7: 3-phosphoshikimate 1-carboxyvinyltransferase (EC 2.5.1.19). Genes: FH779_00775 (A0A7H9DNW3)
  3-phosphoshikimate + phosphoenolpyruvate = 5-O-(1-carboxyvinyl)-3-phosphoshikimate + phosphate [RHEA:21256]
Step 7 of 7: chorismate synthase (EC 4.2.3.5). Genes: aroC (FH779_12635, A0A7H9DUT7)
  5-O-(1-carboxyvinyl)-3-phosphoshikimate = chorismate + phosphate [RHEA:21020]

Pathway: chorismate biosynthesis (metabolic intermediate biosynthesis) in Empedobacter falsenii.
